Organism: Methylobacter tundripaludum SV96. Proteins placed by automatic annotation (unreviewed entries).

Sub-pathway: glutathione from L-cysteine and L-glutamate
Step 1 of 2: glutamate--cysteine ligase (EC 6.3.2.2). Genes: gshA (Mettu_0306, G3IUD0)
  L-cysteine + L-glutamate + ATP = gamma-L-glutamyl-L-cysteine + ADP + phosphate + H(+) [RHEA:13285]
Step 2 of 2: glutathione synthase (EC 6.3.2.3). Genes: gshB (Mettu_1601, G3IUQ4)
  gamma-L-glutamyl-L-cysteine + glycine + ATP = glutathione + ADP + phosphate + H(+) [RHEA:13557]

Pathway: glutathione biosynthesis (sulfur metabolism) in Methylobacter tundripaludum SV96.
